L-lysine biosynthesis via DAP pathway in Rhodococcus wratislaviensis NBRC 100605

Class: Amino-acid biosynthesis. Proteins placed by automatic annotation (unreviewed entries).

Sub-pathway: (S)-tetrahydrodipicolinate from L-aspartate
Step 1 of 4: aspartate kinase (EC 2.7.2.4). Genes: ask (RW1_010_00630, X0QYZ0)
  L-aspartate + ATP = 4-phospho-L-aspartate + ADP [RHEA:23776]
Step 2 of 4: aspartate-semialdehyde dehydrogenase (EC 1.2.1.11). Genes: asd (RW1_010_00620, X0PMP8)
  L-aspartate 4-semialdehyde + phosphate + NADP(+) = 4-phospho-L-aspartate + NADPH + H(+) [RHEA:24284]
Step 3 of 4: 4-hydroxy-tetrahydrodipicolinate synthase (EC 4.3.3.7). Genes: dapA (RW1_019_00140, X0Q2L9), dapA (RW1_026_01110, X0Q5D7)
  L-aspartate 4-semialdehyde + pyruvate = (2S,4S)-4-hydroxy-2,3,4,5-tetrahydrodipicolinate + H2O + H(+) [RHEA:34171]
Step 4 of 4: 4-hydroxy-tetrahydrodipicolinate reductase (EC 1.17.1.8). Genes: dapB (RW1_026_01190, X0PS60)
  (S)-2,3,4,5-tetrahydrodipicolinate + NADP(+) + H2O = (2S,4S)-4-hydroxy-2,3,4,5-tetrahydrodipicolinate + NADPH + H(+) [RHEA:35331]
  (S)-2,3,4,5-tetrahydrodipicolinate + NAD(+) + H2O = (2S,4S)-4-hydroxy-2,3,4,5-tetrahydrodipicolinate + NADH + H(+) [RHEA:35323]

Sub-pathway: LL-2,6-diaminopimelate from (S)-tetrahydrodipicolinate (succinylase route)
Step 1 of 3: 2,3,4,5-tetrahydropyridine-2,6-dicarboxylate N-succinyltransferase (EC 2.3.1.117). Genes: dapD (RW1_096_00040, X0Q3E3)
  (S)-2,3,4,5-tetrahydrodipicolinate + succinyl-CoA + H2O = (S)-2-succinylamino-6-oxoheptanedioate + CoA [RHEA:17325]
Step 3 of 3: succinyl-diaminopimelate desuccinylase (EC 3.5.1.18). Genes: RW1_038_01010 (X0PV99)
  N-succinyl-(2S,6S)-2,6-diaminopimelate + H2O = (2S,6S)-2,6-diaminopimelate + succinate [RHEA:22608]

Sub-pathway: DL-2,6-diaminopimelate from LL-2,6-diaminopimelate
Step 1 of 1: diaminopimelate epimerase (EC 5.1.1.7). Genes: dapF (RW1_026_00800, X0R4D4)
  (2S,6S)-2,6-diaminopimelate = meso-2,6-diaminopimelate [RHEA:15393]

Sub-pathway: L-lysine from DL-2,6-diaminopimelate
Step 1 of 1: diaminopimelate decarboxylase (EC 4.1.1.20). Genes: lysA (RW1_054_00500, X0PYF4)
  meso-2,6-diaminopimelate + H(+) = L-lysine + CO2 [RHEA:15101]
